Organism: Acer truncatum
Source: MapMan bin assignment (PLAZA 5.0)

Genes assigned to this bin (1):
- Atru.chr7.979

MapMan bin: Carbohydrate metabolism > starch metabolism > biosynthesis > ISA1-ISA2 isoamylase-type starch debranching complex > component ISA1
Identifier: 3.2.2.6.1
Parent bin: Carbohydrate metabolism > starch metabolism > biosynthesis > ISA1-ISA2 isoamylase-type starch debranching complex
